Glycerol degradation via glycerol kinase pathway in Defluviicoccus vanus

Class: Polyol metabolism. Proteins placed by automatic annotation (unreviewed entries).

Sub-pathway: sn-glycerol 3-phosphate from glycerol
Step 1 of 1: glycerol kinase (EC 2.7.1.30). Genes: glpK (HQ394_05765, A0A7H1MZR8)
  glycerol + ATP = sn-glycerol 3-phosphate + ADP + H(+) [RHEA:21644]
